(R)-noradrenaline biosynthesis in Ficedula albicollis

Class: Catecholamine biosynthesis. Proteins placed by automatic annotation (unreviewed entries).

Sub-pathway: (R)-noradrenaline from dopamine
Step 1 of 1: dopamine beta-monooxygenase (EC 1.14.17.1). Genes: DBH (U3JFU1)
  dopamine + 2 L-ascorbate + O2 = (R)-noradrenaline + 2 monodehydro-L-ascorbate radical + H2O [RHEA:19117]
